# RNA biosynthesis > transcriptional regulation > transcriptional co-activator (P15)

Organism: Daucus carota
Source: MapMan bin assignment (PLAZA 5.0)

Genes assigned to this bin (2):
- DCAR_005395
- DCAR_009593

Identifier: 15.5.53
Parent bin: RNA biosynthesis > transcriptional regulation
